L-leucine biosynthesis in Bythopirellula goksoeyrii

Class: Amino-acid biosynthesis. Proteins placed by automatic annotation (unreviewed entries).

Sub-pathway: L-leucine from 3-methyl-2-oxobutanoate
Step 1 of 4: 2-isopropylmalate synthase (EC 2.3.3.13). Genes: leuA_2 (Pr1d_16870, A0A5B9Q9K2)
  3-methyl-2-oxobutanoate + acetyl-CoA + H2O = (2S)-2-isopropylmalate + CoA + H(+) [RHEA:21524]
Step 2 of 4: 3-isopropylmalate dehydratase (EC 4.2.1.33). Genes: leuD1 (Pr1d_39730, A0A5B9QCF8), leuC (Pr1d_39710, A0A5B9QI31)
  (2R,3S)-3-isopropylmalate = (2S)-2-isopropylmalate [RHEA:32287]
Step 4 of 4: branched-chain-amino-acid transaminase (EC 2.6.1.42). Genes: ilvE_2 (Pr1d_21940, A0A5B9QD84)
  L-leucine + 2-oxoglutarate = 4-methyl-2-oxopentanoate + L-glutamate [RHEA:18321]
  L-isoleucine + 2-oxoglutarate = (S)-3-methyl-2-oxopentanoate + L-glutamate [RHEA:24801]
  L-valine + 2-oxoglutarate = 3-methyl-2-oxobutanoate + L-glutamate [RHEA:24813]
